Organism: Lotus japonicus
Source: MapMan bin assignment (PLAZA 5.0)

6-4-type photolyase (1):
Lj3g0019131

Class II photolyase (1):
Lj2g0010887

MapMan bin: DNA damage response > photoreactivation
Identifier: 14.9
Parent bin: DNA damage response
Child terms with annotated genes: DNA damage response > photoreactivation > 6-4-type photolyase (UVR3) (1); DNA damage response > photoreactivation > class II photolyase (PHR1) (1)
